Organism: Musa acuminata
Source: MapMan bin assignment (PLAZA 5.0)

Genes assigned to this bin (2):
- Ma09_g00760
- Ma01_g14030

MapMan bin: RNA biosynthesis > RNA polymerase II-dependent transcription > transcription initiation > TATA box-binding protein (TBP) regulation > NC2 regulator heterodimer > component beta
Identifier: 15.3.3.6.1.2
Parent bin: RNA biosynthesis > RNA polymerase II-dependent transcription > transcription initiation > TATA box-binding protein (TBP) regulation > NC2 regulator heterodimer
